Organism: Ophiocordyceps polyrhachis-furcata BCC 54312. Proteins placed by automatic annotation (unreviewed entries).

Sub-pathway: CTP from UDP
Step 2 of 2: CTP synthase (glutamine hydrolyzing) (EC 6.3.4.2). Genes: L249_8197 (A0A367LHW1)
  UTP + L-glutamine + ATP + H2O = CTP + L-glutamate + ADP + phosphate + 2 H(+) [RHEA:26426]

Pathway: CTP biosynthesis via de novo pathway (pyrimidine metabolism) in Ophiocordyceps polyrhachis-furcata BCC 54312.
